Organism: Malikia granosa. Proteins placed by automatic annotation (unreviewed entries).

Sub-pathway: glycolate from 2-phosphoglycolate
Step 1 of 1: phosphoglycolate phosphatase (EC 3.1.3.18). Genes: gph (C6P64_10260, A0A2S9K4D7)
  2-phosphoglycolate + H2O = glycolate + phosphate [RHEA:14369]

Pathway: glycolate biosynthesis (organic acid metabolism) in Malikia granosa.
